Lipopolysaccharide biosynthesis - Marinagarivorans cellulosilyticus
KEGG pathway marq00540
Organism: Marinagarivorans cellulosilyticus (Prokaryotes > Bacteria > other Gammaproteobacteria > Marinagarivorans)
Genes are placed on KEGG's reference pathway by orthology. The organism may not use every step.
Only part of this genome's gene assignments is listed here.
Class: Metabolism > Glycan biosynthesis and metabolism

Lipopolysaccharide (LPS) is the major component of the outer membrane of Gram-negative bacteria consisting of three domains: a hydrophobic anchor called lipid A, a non-repeating core oligosaccharide (OS) and a repetitive glycan polymer called O-antigen or O-polysaccharide (O-PS). The enzymes for the biosynthesis of lipid A are well conserved among Gram-negative bacterial species. The core OS connecting lipid A with O-antigen is divided into inner and outer parts. Five core types, K-12 and R1-R4, are identified in Escherichia coli, with the common inner part composed of Kdo (ketodeoxyoctulosonic acid) and Hep (heptose) residues and the outer part made of various sugar residues. O-antigen is the most variable part used for serotyping of pathogenic Escherichia coli, where about 170 types are known. All three domains are involved in toxicity, pathogenicity, antimicrobial resistance and other activities.

KDO2-lipid A biosynthesis, Raetz pathway, LpxL-LpxM type (module M00060, partly present):
(1) UDP-N-acetyl-alpha-D-glucosamine => UDP-3-O-(3-hydroxytetradecanoyl)-N-acetylglucosamine. (3R)-3-Hydroxytetradecanoyl-[acyl-carrier protein] + UDP-N-acetyl-alpha-D-glucosamine <=> Acyl-carrier protein + UDP-3-O-(3-hydroxytetradecanoyl)-N-acetylglucosamine (R04567, EC 2.3.1.129). Catalysed by UDP-N-acetylglucosamine acyltransferase: MARGE09_P1705.
(2) UDP-3-O-(3-hydroxytetradecanoyl)-N-acetylglucosamine => UDP-3-O-(3-hydroxytetradecanoyl)-D-glucosamine. UDP-3-O-(3-hydroxytetradecanoyl)-N-acetylglucosamine + H2O <=> UDP-3-O-(3-hydroxytetradecanoyl)-D-glucosamine + Acetate (R04587, EC 3.5.1.108). Catalysed by UDP-3-O-[3-hydroxymyristoyl] N-acetylglucosamine deacetylase: MARGE09_P1544, MARGE09_P2017, MARGE09_P2070.
(3) UDP-3-O-(3-hydroxytetradecanoyl)-D-glucosamine => UDP-2,3-bis(3-hydroxytetradecanoyl)glucosamine. UDP-3-O-(3-hydroxytetradecanoyl)-D-glucosamine + (3R)-3-Hydroxytetradecanoyl-[acyl-carrier protein] <=> UDP-2,3-bis(3-hydroxytetradecanoyl)glucosamine + Acyl-carrier protein (R04550, EC 2.3.1.191). Catalysed by UDP-3-O-[3-hydroxymyristoyl] glucosamine N-acyltransferase: MARGE09_P1703.
(4) UDP-2,3-bis(3-hydroxytetradecanoyl)glucosamine => Lipid X. UDP-2,3-bis(3-hydroxytetradecanoyl)glucosamine + H2O <=> UMP + Lipid X (R04549, EC 3.6.1.54). Catalysed by UDP-2,3-diacylglucosamine hydrolase: MARGE09_P2710.
(5) UDP-2,3-bis(3-hydroxytetradecanoyl)glucosamine + Lipid X => Lipid A disaccharide. UDP-2,3-bis(3-hydroxytetradecanoyl)glucosamine + Lipid X <=> UDP + Lipid A disaccharide (R04606, EC 2.4.1.182). Catalysed by lipid-A-disaccharide synthase: MARGE09_P1706.
(6) Lipid A disaccharide => 2,3,2'3'-Tetrakis(3-hydroxytetradecanoyl)-D-glucosaminyl-1,6-beta-D-glucosamine 1,4'-bisphosphate. ATP + Lipid A disaccharide <=> ADP + 2,3,2'3'-Tetrakis(3-hydroxytetradecanoyl)-D-glucosaminyl-1,6-beta-D-glucosamine 1,4'-bisphosphate (R04657, EC 2.7.1.130). Catalysed by tetraacyldisaccharide 4'-kinase: MARGE09_P3750.
(7) 2,3,2'3'-Tetrakis(3-hydroxytetradecanoyl)-D-glucosaminyl-1,6-beta-D-glucosamine 1,4'-bisphosphate => 3-Deoxy-D-manno-octulosonyl-lipid IV(A). 2,3,2'3'-Tetrakis(3-hydroxytetradecanoyl)-D-glucosaminyl-1,6-beta-D-glucosamine 1,4'-bisphosphate + CMP-3-deoxy-D-manno-octulosonate <=> 3-Deoxy-D-manno-octulosonyl-lipid IV(A) + CMP (R04658, EC 2.4.99.12). Catalysed by 3-deoxy-D-manno-octulosonic-acid transferase: MARGE09_P1402.
(8) 3-Deoxy-D-manno-octulosonyl-lipid IV(A) => KDO2-lipid IVA. 3-Deoxy-D-manno-octulosonyl-lipid IV(A) + CMP-3-deoxy-D-manno-octulosonate <=> KDO2-lipid IVA + CMP (R05074, EC 2.4.99.13). Catalysed by 3-deoxy-D-manno-octulosonic-acid transferase: MARGE09_P1402.
(9) KDO2-lipid IVA => Lauroyl-KDO2-lipid IV(A). Dodecanoyl-[acyl-carrier protein] + KDO2-lipid IVA <=> Lauroyl-KDO2-lipid IV(A) + Acyl-carrier protein (R05146, EC 2.3.1.241). Catalysed by Kdo2-lipid IVA lauroyltransferase/acyltransferase: MARGE09_P0025, MARGE09_P1120.
(10) Lauroyl-KDO2-lipid IV(A) => KDO2-lipid A. Reaction R05075.

Further reactions:
* 1-Dephospho-KDO2-lipid A => 1-PEtN-KDO2-lipid A. Phosphatidylethanolamine + 1-Dephospho-KDO2-lipid A <=> Diacylglycerol + 1-PEtN-KDO2-lipid A (R12202, EC 2.7.8.43). Catalysed by lipid A ethanolaminephosphotransferase: MARGE09_P0550, MARGE09_P0557.
* 3-Deoxy-D-manno-octulosonyl-lipid IV(A) => 4-O-Phospho-alpha-Kdo-(2->6)-lipid IVA. 3-Deoxy-D-manno-octulosonyl-lipid IV(A) + ATP <=> 4-O-Phospho-alpha-Kdo-(2->6)-lipid IVA + ADP (R09767, EC 2.7.1.166). Catalysed by 3-deoxy-D-manno-octulosonic acid kinase: MARGE09_P1743.
* KDO2-lipid A => KDO2-lipid A 1-(2-aminoethyl diphosphate). Phosphatidylethanolamine + KDO2-lipid A <=> Diacylglycerol + KDO2-lipid A 1-(2-aminoethyl diphosphate) (R11555, EC 2.7.8.43). Catalysed by lipid A ethanolaminephosphotransferase: MARGE09_P0550, MARGE09_P0557.
* KDO2-lipid A 1-(2-aminoethyl diphosphate) => KDO2-lipid A 1,4'-bis(2-aminoethyl diphosphate). Phosphatidylethanolamine + KDO2-lipid A 1-(2-aminoethyl diphosphate) <=> Diacylglycerol + KDO2-lipid A 1,4'-bis(2-aminoethyl diphosphate) (R11557, EC 2.7.8.43). Catalysed by lipid A ethanolaminephosphotransferase: MARGE09_P0550, MARGE09_P0557.
* KDO2-lipid A => (S)-2-Hydroxymyristate-modified lipid A. KDO2-lipid A + 2-Oxoglutarate + Oxygen <=> (S)-2-Hydroxymyristate-modified lipid A + Succinate + CO2 (R12210, EC 1.14.11.-). Catalysed by beta-hydroxylase: MARGE09_P1865.
* Octadecanoyl-[acyl-carrier protein] + H. pylori KDO2-lipid IVA <=> Stearoyl-KDO2-lipid IVA + Acyl-carrier protein (R12193, EC 2.3.1.-). Catalysed by Kdo2-lipid IVA lauroyltransferase/acyltransferase: MARGE09_P0025, MARGE09_P1120.
* 3-Deoxy-D-manno-octulosonyl-lipid IV(A) + CMP-3-deoxy-D-manno-octulosonate <=> Di[3-deoxy-D-manno-octulosonyl]-lipid IV(A) + CMP (R06285, EC 2.4.99.13). Catalysed by 3-deoxy-D-manno-octulosonic-acid transferase: MARGE09_P1402.
